Regulon: HL.SW.v1.0.G003206 targets
Species: Humulus lupulus
Database: PlantRegMap
Method: promoter scan with the factor's binding motif, no further support

Genes with the motif in their promoter (270):
HL.SW.v1.0.G000136, HL.SW.v1.0.G000184, HL.SW.v1.0.G000266, HL.SW.v1.0.G000571, HL.SW.v1.0.G000572, HL.SW.v1.0.G001057, HL.SW.v1.0.G001099, HL.SW.v1.0.G001228, HL.SW.v1.0.G001249, HL.SW.v1.0.G001347, HL.SW.v1.0.G001419, HL.SW.v1.0.G001846, HL.SW.v1.0.G001954, HL.SW.v1.0.G002149, HL.SW.v1.0.G002416, HL.SW.v1.0.G002424, HL.SW.v1.0.G002673, HL.SW.v1.0.G002730, HL.SW.v1.0.G003336, HL.SW.v1.0.G003554, HL.SW.v1.0.G003560, HL.SW.v1.0.G003682, HL.SW.v1.0.G004228, HL.SW.v1.0.G004253, HL.SW.v1.0.G004428,
HL.SW.v1.0.G004837, HL.SW.v1.0.G005089, HL.SW.v1.0.G005306, HL.SW.v1.0.G005332, HL.SW.v1.0.G005498, HL.SW.v1.0.G005580, HL.SW.v1.0.G005935, HL.SW.v1.0.G006664, HL.SW.v1.0.G006672, HL.SW.v1.0.G006685, HL.SW.v1.0.G006737, HL.SW.v1.0.G006765, HL.SW.v1.0.G006940, HL.SW.v1.0.G006942, HL.SW.v1.0.G006943, HL.SW.v1.0.G006944, HL.SW.v1.0.G007088, HL.SW.v1.0.G007145, HL.SW.v1.0.G007532, HL.SW.v1.0.G007668, HL.SW.v1.0.G007920, HL.SW.v1.0.G008061, HL.SW.v1.0.G008133, HL.SW.v1.0.G008309, HL.SW.v1.0.G008526,
HL.SW.v1.0.G008636, HL.SW.v1.0.G009029, HL.SW.v1.0.G009045, HL.SW.v1.0.G009078, HL.SW.v1.0.G009087, HL.SW.v1.0.G009283, HL.SW.v1.0.G009287, HL.SW.v1.0.G009456, HL.SW.v1.0.G009883, HL.SW.v1.0.G009919, HL.SW.v1.0.G010143, HL.SW.v1.0.G010222, HL.SW.v1.0.G010252, HL.SW.v1.0.G010322, HL.SW.v1.0.G010504, HL.SW.v1.0.G010574, HL.SW.v1.0.G010594, HL.SW.v1.0.G010737, HL.SW.v1.0.G011257, HL.SW.v1.0.G011438, HL.SW.v1.0.G011541, HL.SW.v1.0.G011544, HL.SW.v1.0.G011704, HL.SW.v1.0.G011857, HL.SW.v1.0.G012284,
HL.SW.v1.0.G012383, HL.SW.v1.0.G012585, HL.SW.v1.0.G012731, HL.SW.v1.0.G013048, HL.SW.v1.0.G013069, HL.SW.v1.0.G013388, HL.SW.v1.0.G013466, HL.SW.v1.0.G013563, HL.SW.v1.0.G013567, HL.SW.v1.0.G013943, HL.SW.v1.0.G013944, HL.SW.v1.0.G014322, HL.SW.v1.0.G014601, HL.SW.v1.0.G014608, HL.SW.v1.0.G014641, HL.SW.v1.0.G014689, HL.SW.v1.0.G014781, HL.SW.v1.0.G014844, HL.SW.v1.0.G014933, HL.SW.v1.0.G015119, HL.SW.v1.0.G015273, HL.SW.v1.0.G015314, HL.SW.v1.0.G015324, HL.SW.v1.0.G015603, HL.SW.v1.0.G015641,
HL.SW.v1.0.G015907, HL.SW.v1.0.G016243, HL.SW.v1.0.G016285, HL.SW.v1.0.G016297, HL.SW.v1.0.G016531, HL.SW.v1.0.G016672, HL.SW.v1.0.G016875, HL.SW.v1.0.G017224, HL.SW.v1.0.G017496, HL.SW.v1.0.G017718, HL.SW.v1.0.G017727, HL.SW.v1.0.G017749, HL.SW.v1.0.G017831, HL.SW.v1.0.G018241, HL.SW.v1.0.G018288, HL.SW.v1.0.G018495, HL.SW.v1.0.G019023, HL.SW.v1.0.G019034, HL.SW.v1.0.G019518, HL.SW.v1.0.G019564, HL.SW.v1.0.G019565, HL.SW.v1.0.G019760, HL.SW.v1.0.G019943, HL.SW.v1.0.G020065, HL.SW.v1.0.G020283,
HL.SW.v1.0.G020426, HL.SW.v1.0.G020478, HL.SW.v1.0.G021459, HL.SW.v1.0.G021619, HL.SW.v1.0.G021705, HL.SW.v1.0.G022083, HL.SW.v1.0.G022814, HL.SW.v1.0.G023087, HL.SW.v1.0.G023148, HL.SW.v1.0.G023227, HL.SW.v1.0.G023270, HL.SW.v1.0.G023918, HL.SW.v1.0.G024037, HL.SW.v1.0.G024216, HL.SW.v1.0.G024332, HL.SW.v1.0.G024387, HL.SW.v1.0.G024500, HL.SW.v1.0.G024527, HL.SW.v1.0.G025282, HL.SW.v1.0.G025324, HL.SW.v1.0.G025407, HL.SW.v1.0.G025452, HL.SW.v1.0.G025662, HL.SW.v1.0.G025835, HL.SW.v1.0.G025841,
HL.SW.v1.0.G025971, HL.SW.v1.0.G026043, HL.SW.v1.0.G026048, HL.SW.v1.0.G026072, HL.SW.v1.0.G026284, HL.SW.v1.0.G026521, HL.SW.v1.0.G026718, HL.SW.v1.0.G026792, HL.SW.v1.0.G026798, HL.SW.v1.0.G027182, HL.SW.v1.0.G027339, HL.SW.v1.0.G027369, HL.SW.v1.0.G027493, HL.SW.v1.0.G027669, HL.SW.v1.0.G028157, HL.SW.v1.0.G028376, HL.SW.v1.0.G028720, HL.SW.v1.0.G028769, HL.SW.v1.0.G028852, HL.SW.v1.0.G028855, HL.SW.v1.0.G028962, HL.SW.v1.0.G029110, HL.SW.v1.0.G029340, HL.SW.v1.0.G029394, HL.SW.v1.0.G029531,
HL.SW.v1.0.G030126, HL.SW.v1.0.G030395, HL.SW.v1.0.G030547, HL.SW.v1.0.G030559, HL.SW.v1.0.G030642, HL.SW.v1.0.G030892, HL.SW.v1.0.G030976, HL.SW.v1.0.G031225, HL.SW.v1.0.G031422, HL.SW.v1.0.G031451, HL.SW.v1.0.G031487, HL.SW.v1.0.G031589, HL.SW.v1.0.G032108, HL.SW.v1.0.G032617, HL.SW.v1.0.G032689, HL.SW.v1.0.G032695, HL.SW.v1.0.G032735, HL.SW.v1.0.G032974, HL.SW.v1.0.G033121, HL.SW.v1.0.G033421, HL.SW.v1.0.G033422, HL.SW.v1.0.G033455, HL.SW.v1.0.G033585, HL.SW.v1.0.G033602, HL.SW.v1.0.G033706,
HL.SW.v1.0.G033798, HL.SW.v1.0.G033839, HL.SW.v1.0.G033950, HL.SW.v1.0.G034278, HL.SW.v1.0.G034490, HL.SW.v1.0.G034561, HL.SW.v1.0.G034627, HL.SW.v1.0.G034869, HL.SW.v1.0.G034897, HL.SW.v1.0.G035765, HL.SW.v1.0.G035776, HL.SW.v1.0.G035781, HL.SW.v1.0.G035789, HL.SW.v1.0.G035950, HL.SW.v1.0.G036086, HL.SW.v1.0.G036132, HL.SW.v1.0.G036160, HL.SW.v1.0.G036253, HL.SW.v1.0.G036561, HL.SW.v1.0.G036673, HL.SW.v1.0.G036961, HL.SW.v1.0.G037371, HL.SW.v1.0.G037485, HL.SW.v1.0.G037811, HL.SW.v1.0.G038115,
HL.SW.v1.0.G038468, HL.SW.v1.0.G038579, HL.SW.v1.0.G038670, HL.SW.v1.0.G038865, HL.SW.v1.0.G038910, HL.SW.v1.0.G039299, HL.SW.v1.0.G039312, HL.SW.v1.0.G039506, HL.SW.v1.0.G039646, HL.SW.v1.0.G040066, HL.SW.v1.0.G040251, HL.SW.v1.0.G040375, HL.SW.v1.0.G040474, HL.SW.v1.0.G040718, HL.SW.v1.0.G041635, HL.SW.v1.0.G042041, HL.SW.v1.0.G042110, HL.SW.v1.0.G042166, HL.SW.v1.0.G042200, HL.SW.v1.0.G042359, HL.SW.v1.0.G042438, HL.SW.v1.0.G042449, HL.SW.v1.0.G042621, HL.SW.v1.0.G042664, HL.SW.v1.0.G042673,
HL.SW.v1.0.G042953, HL.SW.v1.0.G043180, HL.SW.v1.0.G043378, HL.SW.v1.0.G043688, HL.SW.v1.0.G043692, HL.SW.v1.0.G044126, HL.SW.v1.0.G044569, HL.SW.v1.0.G044850, HL.SW.v1.0.G044967, HL.SW.v1.0.G044976, HL.SW.v1.0.G045240, HL.SW.v1.0.G045544, HL.SW.v1.0.G046020, HL.SW.v1.0.G046097, HL.SW.v1.0.G046098, HL.SW.v1.0.G046202, HL.SW.v1.0.G046273, HL.SW.v1.0.G046409, HL.SW.v1.0.G046493, HL.SW.v1.0.G046611
